Exchange with the medium in the metabolic network seed_Seed269799_3 of Geobacter metallireducens (strain ATCC 53774 / DSM 7210 / GS-15)

- (EX_cpd00067_e): H(+) [extracellular region] <=> H(+) [model boundary]
- (EX_cpd01171_e): galactitol [extracellular region] <=> galactitol [model boundary]
- (EX_cpd00531_e): Hg(2+) [extracellular region] <=> Hg(2+) [model boundary]
- (EX_cpd00322_e): L-isoleucine [extracellular region] <=> L-isoleucine [model boundary]
- (EX_cpd00205_e): K(+) [extracellular region] <=> K(+) [model boundary]
- (EX_cpd00254_e): Mg(2+) [extracellular region] <=> Mg(2+) [model boundary]
- (EX_cpd00030_e): Mn(2+) [extracellular region] <=> Mn(2+) [model boundary]
- (EX_cpd11574_e): molybdate [extracellular region] <=> molybdate [model boundary]
- glutaconyl-CoA decarboxylase (EX_cpd00971_e): Na(+) [extracellular region] <=> Na(+) [model boundary]. EC 7.2.4.5
- (EX_cpd00075_e): nitrite [extracellular region] <=> nitrite [model boundary]
- (EX_cpd00013_e): NH4(+) [extracellular region] <=> NH4(+) [model boundary]
- (EX_cpd00209_e): nitrate [extracellular region] <=> nitrate [model boundary]
- (EX_cpd00007_e): O2 [extracellular region] <=> O2 [model boundary]
- (EX_cpd00588_e): D-sorbitol [extracellular region] <=> D-sorbitol [model boundary]
- (EX_cpd00048_e): sulfate [extracellular region] <=> sulfate [model boundary]
- (EX_cpd00264_e): spermidine [extracellular region] <=> spermidine [model boundary]
- (EX_cpd00210_e): taurine [extracellular region] <=> taurine [model boundary]
- (EX_cpd00268_e): thiosulfate [extracellular region] <=> thiosulfate [model boundary]
- (EX_cpd00156_e): L-valine [extracellular region] <=> L-valine [model boundary]
- (EX_cpd00034_e): Zn(2+) [extracellular region] <=> Zn(2+) [model boundary]
- (BIOMASS_EXT/EX_cpd11416_c): biomass [cytoplasm] <=> biomass [model boundary]
- (EX_cpd00138_e): D-mannose [extracellular region] <=> D-mannose [model boundary]
- (EX_cpd00314_e): D-mannitol [extracellular region] <=> D-mannitol [model boundary]
- (EX_cpd00009_e): phosphate [extracellular region] <=> phosphate [model boundary]
- (EX_cpd00076_e): sucrose [extracellular region] <=> sucrose [model boundary]
- (EX_cpd00073_e): urea [extracellular region] <=> urea [model boundary]
- (EX_cpd00305_e): thiamine [extracellular region] <=> thiamine [model boundary]
- (EX_cpd00082_e): D-fructose [extracellular region] <=> D-fructose [model boundary]
- (EX_cpd04097_e): Pb(2+) [extracellular region] <=> Pb(2+) [model boundary]
- (EX_cpd00794_e): alpha,alpha-trehalose [extracellular region] <=> alpha,alpha-trehalose [model boundary]
- (EX_cpd00492_e): N-acetyl-D-mannosamine [extracellular region] <=> N-acetyl-D-mannosamine [model boundary]
- (EX_cpd00276_e): beta-D-glucosamine [extracellular region] <=> beta-D-glucosamine [model boundary]
- (EX_cpd00122_e): N-acetyl-D-glucosamine [extracellular region] <=> N-acetyl-D-glucosamine [model boundary]
- (EX_cpd00107_e): L-leucine [extracellular region] <=> L-leucine [model boundary]
- (EX_cpd00179_e): D-maltose [extracellular region] <=> D-maltose [model boundary]
- (EX_cpd00027_e): D-glucose [extracellular region] <=> D-glucose [model boundary]
- (EX_cpd00063_e): Ca(2+) [extracellular region] <=> Ca(2+) [model boundary]. EC 3.6.3.8
- (EX_cpd01012_e): Cd(2+) [extracellular region] <=> Cd(2+) [model boundary]
- (EX_cpd00099_e): chloride [extracellular region] <=> chloride [model boundary]
- (EX_cpd00011_e): CO2 [extracellular region] <=> CO2 [model boundary]
- (EX_cpd00149_e): Co(2+) [extracellular region] <=> Co(2+) [model boundary]
- (EX_cpd00058_e): Cu(2+) [extracellular region] <=> Cu(2+) [model boundary]
- (EX_cpd00001_e): H2O [extracellular region] <=> H2O [model boundary]
- (EX_cpd03847_e): tetradecanoate [extracellular region] <=> tetradecanoate [model boundary]
- (EX_cpd00214_e): hexadecanoate [extracellular region] <=> hexadecanoate [model boundary]
- (EX_cpd01080_e): octadecanoate [extracellular region] <=> octadecanoate [model boundary]
- (EX_cpd10515_e): Fe(2+) [extracellular region] <=> Fe(2+) [model boundary]
- (EX_cpd10516_e): Fe(3+) [extracellular region] <=> Fe(3+) [model boundary]
